Pathway: alpha-Linolenic acid metabolism - Aricia agestis (brown argus)
KEGG pathway aage00592
Organism: Aricia agestis (brown argus) (Eukaryotes > Animals > Insects > Lepidoptera)
Projected from a reference pathway through KEGG orthologs, so not all of it need apply to this organism.
Class: Metabolism > Lipid metabolism

Reactions:
- OPC8-CoA => trans-2-Enoyl-OPC8-CoA. OPC8-CoA + FAD <=> trans-2-Enoyl-OPC8-CoA + FADH2 (R07888, EC 1.3.3.6). Catalysed by acyl-CoA oxidase: 121730221, 121730222, 121730275, 121730424, 121731572, Acox3 (121731823).
- OPC6-CoA => trans-2-Enoyl-OPC6-CoA. OPC6-CoA + FAD <=> trans-2-Enoyl-OPC6-CoA + FADH2 (R07892, EC 1.3.3.6). Catalysed by acyl-CoA oxidase: 121730221, 121730222, 121730275, 121730424, 121731572, Acox3.
- OPC4-CoA => trans-2-Enoyl-OPC4-CoA. OPC4-CoA + FAD <=> trans-2-Enoyl-OPC4-CoA + FADH2 (R07896, EC 1.3.3.6). Catalysed by acyl-CoA oxidase: 121730221, 121730222, 121730275, 121730424, 121731572, Acox3.
- Phosphatidylcholine => (9Z,12Z,15Z)-Octadecatrienoic acid. Phosphatidylcholine + H2O <=> 1-Acyl-sn-glycero-3-phosphocholine + (9Z,12Z,15Z)-Octadecatrienoic acid (R07859, EC 3.1.1.4). Catalysed by secretory phospholipase A2: 121740301, 121740624, 121727949, GXIVsPLA2 (121735389); phospholipase B1, membrane-associated: 121726929; calcium-independent phospholipase A2: iPLA2-VIA (121739339).
